7,8-dihydroneopterin triphosphate biosynthesis in Undibacter mobilis

Class: Cofactor biosynthesis. Proteins placed by automatic annotation (unreviewed entries).

Sub-pathway: 7,8-dihydroneopterin triphosphate from GTP
Step 1 of 1: GTP cyclohydrolase I (EC 3.5.4.16). Genes: folE (DXH78_12695, A0A371BCQ6)
  GTP + H2O = 7,8-dihydroneopterin 3'-triphosphate + formate + H(+) [RHEA:17473]
